Organism: Quercus lobata
Source: MapMan bin assignment (PLAZA 5.0)

Genes assigned to this bin (3):
- QL11p045593
- LOC115968452 (uncharacterized LOC115968452)
- QL11p045598

MapMan bin: Photosynthesis > photophosphorylation > ATP synthase complex > assembly > assembly factor (BFA3)
Identifier: 1.1.9.3.3
Parent bin: Photosynthesis > photophosphorylation > ATP synthase complex > assembly
